One subsystem of EMBL GEMs Geobacillus icigianus G1w1, a genome-scale metabolic model of Geobacillus icigianus G1w1: 3 reactions and 3 genes.
The model file names no subsystems; reactions are grouped by the subsystem or pathway that their identifiers have in BiGG, VMH, KEGG or MetaCyc, so a group may be only a fragment of its pathway.

1. Murein polymerizing transglycosylase
   2 Undecaprenyl-diphospho-N-acetylmuramoyl-(N-acetylglucosamine)-L-ala-D-glu-meso-2,6-diaminopimeloyl-D-ala-D-ala [cytosol] -> 2 H+ [cytosol] + 2 Undecaprenyl diphosphate [cytosol] + Two linked disacharide pentapeptide murein units (uncrosslinked, middle of chain) [periplasm]
   Genes: WP_033021873.1 or WP_033022201.1

2. Murein crosslinking transpeptidase 1B:(A2pm->A2pm) (periplasm)
   Two linked disacharide pentapeptide murein units (uncrosslinked, middle of chain) -> D-Alanyl-D-alanine + Two disacharide linked murein units, pentapeptide corsslinked tripeptide (A2pm->A2pm) (middle of chain)  (periplasm)
   Genes: WP_051962720.1

3. Murein L,D-carboxypeptidase (murein5px3p) (periplasm), EC 3.4.17.13
   H2O + Two disacharide linked murein units, pentapeptide corsslinked tripeptide (A2pm->A2pm) (middle of chain) -> D-Alanyl-D-alanine + Two disacharide linked murein units, tripeptide crosslinked tripeptide (A2pm->A2pm) (middle of chain)  (periplasm)

Genes: WP_051962720.1, WP_033021873.1, WP_033022201.1

Subsystem: Murein Biosynthesis